Riboflavin biosynthesis in Aquimarina algicola

Class: Cofactor biosynthesis. Proteins placed by automatic annotation (unreviewed entries).

Sub-pathway: 2-hydroxy-3-oxobutyl phosphate from D-ribulose 5-phosphate
Step 1 of 1: 3,4-dihydroxy-2-butanone-4-phosphate synthase (EC 4.1.99.12). Genes: ribB (FHK87_19535, A0A504IY81)
  D-ribulose 5-phosphate = (2S)-2-hydroxy-3-oxobutyl phosphate + formate + H(+) [RHEA:18457]

Sub-pathway: 5-amino-6-(D-ribitylamino)uracil from GTP
Step 2 of 4: diaminohydroxyphosphoribosylaminopyrimidine deaminase (EC 3.5.4.26); 5-amino-6-(5-phosphoribosylamino)uracil reductase (EC 1.1.1.193). Genes: ribD (FHK87_21965, A0A504IUU1)
  2,5-diamino-6-hydroxy-4-(5-phosphoribosylamino)-pyrimidine + H2O + H(+) = 5-amino-6-(5-phospho-D-ribosylamino)uracil + NH4(+) [RHEA:21868]
  5-amino-6-(5-phospho-D-ribitylamino)uracil + NADP(+) = 5-amino-6-(5-phospho-D-ribosylamino)uracil + NADPH + H(+) [RHEA:17845]

Sub-pathway: riboflavin from 2-hydroxy-3-oxobutyl phosphate and 5-amino-6-(D-ribitylamino)uracil
Step 1 of 2: 6,7-dimethyl-8-ribityllumazine synthase (EC 2.5.1.78). Genes: ribH (FHK87_14810, A0A504JBP1)
  (2S)-2-hydroxy-3-oxobutyl phosphate + 5-amino-6-(D-ribitylamino)uracil = 6,7-dimethyl-8-(1-D-ribityl)lumazine + phosphate + 2 H2O + H(+) [RHEA:26152]

Not placed at a step:
Other members. Genes: FHK87_11690 (A0A504J4P9)
